Thiamine diphosphate biosynthesis in Clostridium drakei

Class: Cofactor biosynthesis. Proteins placed by automatic annotation (unreviewed entries).

Sub-pathway: 4-methyl-5-(2-phosphoethyl)-thiazole from 5-(2-hydroxyethyl)-4-methylthiazole
Step 1 of 1: hydroxyethylthiazole kinase (EC 2.7.1.50). Genes: thiM (B9W14_01910, A0A2U8DKL8), thiM (B9W14_07860, A0A2U8DYB9)
  5-(2-hydroxyethyl)-4-methylthiazole + ATP = 4-methyl-5-(2-phosphooxyethyl)-thiazole + ADP + H(+) [RHEA:24212]

Sub-pathway: thiamine phosphate from 4-amino-2-methyl-5-diphosphomethylpyrimidine and 4-methyl-5-(2-phosphoethyl)-thiazole
Step 1 of 1: thiamine phosphate synthase (EC 2.5.1.3). Genes: thiE (B9W14_01915, A0A2U8DLJ3)
  2-[(2R,5Z)-2-carboxy-4-methylthiazol-5(2H)-ylidene]ethyl phosphate + 4-amino-2-methyl-5-(diphosphooxymethyl)pyrimidine + 2 H(+) = thiamine phosphate + CO2 + diphosphate [RHEA:47844]
  4-methyl-5-(2-phosphooxyethyl)-thiazole + 4-amino-2-methyl-5-(diphosphooxymethyl)pyrimidine + H(+) = thiamine phosphate + diphosphate [RHEA:22328]
  2-(2-carboxy-4-methylthiazol-5-yl)ethyl phosphate + 4-amino-2-methyl-5-(diphosphooxymethyl)pyrimidine + 2 H(+) = thiamine phosphate + CO2 + diphosphate [RHEA:47848]

Not placed at a step:
Member: thiazole synthase (EC 2.8.1.10). Genes: thiG (B9W14_06310, A0A2U8DPU6)
  [ThiS sulfur-carrier protein]-C-terminal-Gly-aminoethanethioate + 2-iminoacetate + 1-deoxy-D-xylulose 5-phosphate = [ThiS sulfur-carrier protein]-C-terminal Gly-Gly + 2-[(2R,5Z)-2-carboxy-4-methylthiazol-5(2H)-ylidene]ethyl phosphate + 2 H2O + H(+) [RHEA:26297]
Member: aminopyrimidine aminohydrolase (EC 3.5.99.2). Genes: B9W14_07145 (A0A2U8DQA9)
  4-amino-5-aminomethyl-2-methylpyrimidine + H2O = 4-amino-5-hydroxymethyl-2-methylpyrimidine + NH4(+) [RHEA:31799]
  thiamine + H2O = 5-(2-hydroxyethyl)-4-methylthiazole + 4-amino-5-hydroxymethyl-2-methylpyrimidine + H(+) [RHEA:17509]
Member: sulfide-dependent adenosine diphosphate thiazole synthase (EC 2.4.2.59). Genes: thi4 (B9W14_10240, A0A2U8DPZ8)
  hydrogen sulfide + glycine + NAD(+) = ADP-5-ethyl-4-methylthiazole-2-carboxylate + nicotinamide + 3 H2O + H(+) [RHEA:55704]
